Tetrahydrofolate interconversion in Alkaliphilus oremlandii OhILAs

Class: One-carbon metabolism. Proteins placed by automatic annotation (unreviewed entries).

Member: methylenetetrahydrofolate reductase (NADH) (EC 1.5.1.54); methylenetetrahydrofolate reductase [NAD(P)H] (EC 1.5.1.20). Genes: Clos_0078 (A8MFK9)
  (6S)-5-methyl-5,6,7,8-tetrahydrofolate + NAD(+) = (6R)-5,10-methylene-5,6,7,8-tetrahydrofolate + NADH + H(+) [RHEA:19821]
